# Exopolysaccharide biosynthesis - Alistipes putredinis
KEGG pathway aput00543
Organism: Alistipes putredinis (Prokaryotes > Bacteria > Bacteroidota > Alistipes)
The steps and any description are KEGG's general ones. This genome's genes are matched to them by orthology.
Class: Metabolism > Glycan biosynthesis and metabolism

Extracellular polysaccharides or exopolysaccharides (EPS) are diverse macromolecules synthesized by microorganisms and secreted into the surrounding environment. Major parts of biofilms for bacterial communities are formed by exopolysaccharides, such as colonic acid, alginate, Psl polysaccharide, poly-N-acetyl-glucosamine and vibrio polysaccharide. Other examples of EPSs include amylovoran and stewartan in plant-pathogenic bacteria, as well as industrially used xanthan.

Genes
- L6V35_06830: serine acetyltransferase [K00640; EC 2.3.1.30]
